Organism: Haematospirillum jordaniae. Proteins placed by automatic annotation (unreviewed entries).

Sub-pathway: adenosylcobalamin from cob(II)yrinate a,c-diamide
Step 2 of 7: corrinoid adenosyltransferase (EC 2.5.1.17). Genes: AY555_03530 (A0A143DCE8)
  2 cob(II)alamin + reduced [electron-transfer flavoprotein] + 2 ATP = 2 adenosylcob(III)alamin + 2 triphosphate + oxidized [electron-transfer flavoprotein] + 3 H(+) [RHEA:28671]
  2 cob(II)yrinate a,c diamide + reduced [electron-transfer flavoprotein] + 2 ATP = 2 adenosylcob(III)yrinate a,c-diamide + 2 triphosphate + oxidized [electron-transfer flavoprotein] + 3 H(+) [RHEA:11528]

Pathway: adenosylcobalamin biosynthesis (cofactor biosynthesis) in Haematospirillum jordaniae.
